# One carbon pool by folate - Rhodobacteraceae bacterium SC52
KEGG pathway faq00670
Organism: Rhodobacteraceae bacterium SC52 (Prokaryotes > Bacteria > Alphaproteobacteria > unclassified Paracoccaceae)
Derived from the reference map by orthology, which does not show that the pathway is active here.
Only part of this genome's gene assignments is listed here.
Class: Metabolism > Metabolism of cofactors and vitamins

## C1-unit interconversion, prokaryotes (module M00140, complete in this genome)
(1) Tetrahydrofolate <=> 5,10-Methylenetetrahydrofolate. 5,10-Methylenetetrahydrofolate + Glycine + H2O <=> Tetrahydrofolate + L-Serine (R00945, EC 2.1.2.1). Catalysed by glycine hydroxymethyltransferase: G5B39_08365.
(2) 5,10-Methylenetetrahydrofolate <=> 5,10-Methenyltetrahydrofolate. 5,10-Methylenetetrahydrofolate + NADP+ <=> 5,10-Methenyltetrahydrofolate + NADPH (R01220, EC 1.5.1.5). Catalysed by methylenetetrahydrofolate dehydrogenase (NADP+) / methenyltetrahydrofolate cyclohydrolase: folD (G5B39_00900), folD (G5B39_16055).
(3) 5,10-Methenyltetrahydrofolate <=> 10-Formyltetrahydrofolate. 5,10-Methenyltetrahydrofolate + H2O <=> 10-Formyltetrahydrofolate + H+ (R01655, EC 3.5.4.9). Catalysed by methylenetetrahydrofolate dehydrogenase (NADP+) / methenyltetrahydrofolate cyclohydrolase: folD.
(4) 10-Formyltetrahydrofolate <=> Tetrahydrofolate. Tetrahydrofolate + Formate + ATP <=> ADP + Orthophosphate + 10-Formyltetrahydrofolate (R00943, EC 6.3.4.3). Catalysed by formate--tetrahydrofolate ligase: G5B39_00910.

## Methionine degradation (module M00035, partly present)
(1) L-Methionine => S-Adenosyl-L-methionine. Orthophosphate + Diphosphate + S-Adenosyl-L-methionine <=> ATP + L-Methionine + H2O (R00177, EC 2.5.1.6). Catalysed by S-adenosylmethionine synthetase: G5B39_07070.
(2) S-Adenosyl-L-methionine => S-Adenosyl-L-homocysteine. S-Adenosyl-L-methionine + DNA cytosine <=> S-Adenosyl-L-homocysteine + 5-Methylcytosine in DNA (R04858, EC 2.1.1.37). Catalysed by DNA (cytosine-5)-methyltransferase 1: G5B39_04660.
(3) S-Adenosyl-L-homocysteine => L-Homocysteine. S-Adenosyl-L-homocysteine + H2O <=> Adenosine + L-Homocysteine (R00192, EC 3.13.2.1). Catalysed by adenosylhomocysteinase: G5B39_07075.
(4) L-Serine + L-Homocysteine => L-Cystathionine. Reaction R01290.

## Further reactions
  N,N-Dimethylglycine => Sarcosine. N,N-Dimethylglycine + Tetrahydrofolate + Electron-transferring flavoprotein <=> Sarcosine + 5,10-Methylenetetrahydrofolate + Reduced electron-transferring flavoprotein (R01565, EC 1.5.8.4). Catalysed by dimethylglycine dehydrogenase: G5B39_05390, G5B39_14330, G5B39_16070.
  Betaine aldehyde => Betaine. Betaine aldehyde + NAD+ + H2O <=> Betaine + NADH + 2 H+ (R02565, EC 1.2.1.8). Catalysed by betaine-aldehyde dehydrogenase: betB (G5B39_13350).
  Betaine aldehyde => Betaine. Betaine aldehyde + NADP+ + H2O <=> Betaine + NADPH + 2 H+ (R02566, EC 1.2.1.8). Catalysed by betaine-aldehyde dehydrogenase: betB.
  5-Methyltetrahydrofolate <=> Tetrahydrofolate. 5-Methyltetrahydrofolate + L-Homocysteine <=> Tetrahydrofolate + L-Methionine (R00946, EC 2.1.1.13). Catalysed by 5-methyltetrahydrofolate--homocysteine methyltransferase: G5B39_07060, metH (G5B39_07065), G5B39_08075, bmt (G5B39_11750).
  Tetrahydrofolate <=> 5,10-Methylenetetrahydrofolate. [Protein]-S8-aminomethyldihydrolipoyllysine + Tetrahydrofolate <=> Dihydrolipoylprotein + 5,10-Methylenetetrahydrofolate + Ammonia (R04125, EC 2.1.2.10). Catalysed by glycine cleavage system T protein (aminomethyltransferase): gcvT (G5B39_07055).
  5,10-Methylenetetrahydrofolate <=> Dihydrofolate. dUMP + 5,10-Methylenetetrahydrofolate <=> Dihydrofolate + dTMP (R02101, EC 2.1.1.45). Catalysed by thymidylate synthase: G5B39_08465.
  Dihydrofolate <=> Tetrahydrofolate. Tetrahydrofolate + NAD+ <=> Dihydrofolate + NADH + H+ (R00936, EC 1.5.1.3). Catalysed by dihydrofolate reductase: G5B39_08470.
  Dihydrofolate <=> Tetrahydrofolate. Tetrahydrofolate + NADP+ <=> Dihydrofolate + NADPH + H+ (R00939, EC 1.5.1.3). Catalysed by dihydrofolate reductase: G5B39_08470.
  5,10-Methylenetetrahydrofolate => 5-Methyltetrahydrofolate. 5-Methyltetrahydrofolate + NAD+ <=> 5,10-Methylenetetrahydrofolate + NADH + H+ (R07168, EC 1.5.1.54). Catalysed by methylenetetrahydrofolate reductase (NADH): metF (G5B39_01250), G5B39_08085.
  5,10-Methenyltetrahydrofolate => Folinic acid. Folinic acid <=> 5,10-Methenyltetrahydrofolate + H2O (R02300, EC 2.1.2.10). Catalysed by glycine cleavage system T protein (aminomethyltransferase): gcvT.
  Folinic acid => 5,10-Methenyltetrahydrofolate. ATP + Folinic acid + H+ <=> ADP + Orthophosphate + 5,10-Methenyltetrahydrofolate (R02301, EC 6.3.3.2). Catalysed by 5-formyltetrahydrofolate cyclo-ligase: G5B39_06335, G5B39_07925.
  5,10-Methenyltetrahydrofolate => Tetrahydrofolate. 5'-Phosphoribosylglycinamide + 5,10-Methenyltetrahydrofolate + H2O <=> 5'-Phosphoribosyl-N-formylglycinamide + Tetrahydrofolate (R04326, EC 2.1.2.2). Catalysed by phosphoribosylglycinamide formyltransferase 1: G5B39_09940.
  10-Formyltetrahydrofolate => Tetrahydrofolate. 10-Formyltetrahydrofolate + H2O <=> Formate + Tetrahydrofolate (R00944, EC 3.5.1.10). Catalysed by formyltetrahydrofolate deformylase: purU (G5B39_00895), purU (G5B39_16050), purU (G5B39_16715).
  10-Formyltetrahydrofolate <=> Tetrahydrofolate. 10-Formyltetrahydrofolate + 5'-Phosphoribosylglycinamide <=> Tetrahydrofolate + 5'-Phosphoribosyl-N-formylglycinamide (R04325, EC 2.1.2.2). Catalysed by phosphoribosylglycinamide formyltransferase 1: G5B39_09940.
  10-Formyltetrahydrofolate <=> Tetrahydrofolate. 10-Formyltetrahydrofolate + 1-(5'-Phosphoribosyl)-5-amino-4-imidazolecarboxamide <=> Tetrahydrofolate + 1-(5'-Phosphoribosyl)-5-formamido-4-imidazolecarboxamide (R04560, EC 2.1.2.3). Catalysed by phosphoribosylaminoimidazolecarboxamide formyltransferase / IMP cyclohydrolase: purH (G5B39_03630).
  Folate => Tetrahydrofolate. Tetrahydrofolate + 2 NAD+ <=> Folate + 2 NADH + 2 H+ (R00937, EC 1.5.1.3). Catalysed by dihydrofolate reductase: G5B39_08470.
  Folate => Tetrahydrofolate. Tetrahydrofolate + 2 NADP+ <=> Folate + 2 NADPH + 2 H+ (R00940, EC 1.5.1.3). Catalysed by dihydrofolate reductase: G5B39_08470.
  Folate <=> Dihydrofolate. Dihydrofolate + NAD+ <=> Folate + NADH + H+ (R02235, EC 1.5.1.3). Catalysed by dihydrofolate reductase: G5B39_08470.
  Folate <=> Dihydrofolate. Dihydrofolate + NADP+ <=> Folate + NADPH + H+ (R02236, EC 1.5.1.3). Catalysed by dihydrofolate reductase: G5B39_08470.

## Other genes on the map
  gcvP (G5B39_07045): aminomethyl-transferring glycine dehydrogenase [K00281; EC 1.4.4.2]
  G5B39_05050: dihydrolipoyl dehydrogenase [K00382; EC 1.8.1.4]
  lpdA (G5B39_13480): dihydrolipoyl dehydrogenase [K00382; EC 1.8.1.4]
  gcvH (G5B39_07050): glycine cleavage system H protein [K02437]

## Modules complete in this genome
  C1-unit interconversion, prokaryotes (M00140)
  Glycine cleavage system (M00621)
